One subsystem of AGORA2 Lachnospiraceae nov ERR1022353, a genome-scale metabolic model of Lachnospiraceae nov ERR1022353, version 2.01: 5 reactions and 16 genes.
Reactions are grouped by the subsystem they have in other AGORA2 strains.

- Arabinotriose + 2 H2O => 3 L-arabinose in the extracellular. arabinotriose arabinosidase (EC 3.2.1.55), encoded by ERR1022353.contigs.RAST.CDS.4498 or ERR1022353.contigs.RAST.CDS.4507. MetaNetX MNXR80461.
- H2O + Stachyose <=> D-Galactose + Raffinose in the cytoplasm. a-galactosidase (stachyose) (EC 3.2.1.22), encoded by ERR1022353.contigs.RAST.CDS.5570 or ERR1022353.contigs.RAST.CDS.943 or ERR1022353.contigs.RAST.CDS.2213 or ERR1022353.contigs.RAST.CDS.669 or ERR1022353.contigs.RAST.CDS.3236 or ERR1022353.contigs.RAST.CDS.4481 or ERR1022353.contigs.RAST.CDS.4169 or ERR1022353.contigs.RAST.CDS.2640 or ERR1022353.contigs.RAST.CDS.2477 or ERR1022353.contigs.RAST.CDS.3232. MetaNetX MNXR35877.
- H2O + Raffinose => D-Galactose + Sucrose in the cytoplasm. Raffinose galactohydrolase (EC 3.2.1.22), encoded by ERR1022353.contigs.RAST.CDS.4169 or ERR1022353.contigs.RAST.CDS.4481 or ERR1022353.contigs.RAST.CDS.3236 or ERR1022353.contigs.RAST.CDS.2213 or ERR1022353.contigs.RAST.CDS.669 or ERR1022353.contigs.RAST.CDS.943 or ERR1022353.contigs.RAST.CDS.5570 or ERR1022353.contigs.RAST.CDS.3232 or ERR1022353.contigs.RAST.CDS.2477 or ERR1022353.contigs.RAST.CDS.2640. MetaNetX MNXR32322.
- H2O + Raffinose => D-Fructose + Melibiose in the cytoplasm. raffinose hydrolyzing enzyme (EC 3.2.1.26), encoded by ERR1022353.contigs.RAST.CDS.1418 or ERR1022353.contigs.RAST.CDS.2796 or ERR1022353.contigs.RAST.CDS.4259 or ERR1022353.contigs.RAST.CDS.663. MetaNetX MNXR84097.
- H2O + Melibiose => D-Galactose + D-glucose in the cytoplasm. a-galactosidase (melibiose) (EC 3.2.1.22), encoded by ERR1022353.contigs.RAST.CDS.4169 or ERR1022353.contigs.RAST.CDS.4481 or ERR1022353.contigs.RAST.CDS.3236 or ERR1022353.contigs.RAST.CDS.2213 or ERR1022353.contigs.RAST.CDS.669 or ERR1022353.contigs.RAST.CDS.943 or ERR1022353.contigs.RAST.CDS.5570 or ERR1022353.contigs.RAST.CDS.3232 or ERR1022353.contigs.RAST.CDS.2477 or ERR1022353.contigs.RAST.CDS.2640. MetaNetX MNXR93706.

Genes: ERR1022353.contigs.RAST.CDS.4498, ERR1022353.contigs.RAST.CDS.4507, ERR1022353.contigs.RAST.CDS.4169, ERR1022353.contigs.RAST.CDS.4481, ERR1022353.contigs.RAST.CDS.3236, ERR1022353.contigs.RAST.CDS.2213, ERR1022353.contigs.RAST.CDS.669, ERR1022353.contigs.RAST.CDS.943, ERR1022353.contigs.RAST.CDS.5570, ERR1022353.contigs.RAST.CDS.3232, ERR1022353.contigs.RAST.CDS.2477, ERR1022353.contigs.RAST.CDS.2640, ERR1022353.contigs.RAST.CDS.1418, ERR1022353.contigs.RAST.CDS.2796, ERR1022353.contigs.RAST.CDS.4259, ERR1022353.contigs.RAST.CDS.663

Subsystem: Plant polysaccharide degradation